# Protein biosynthesis > aminoacyl-tRNA synthetase activities > glycine-tRNA ligase

Organism: Elaeis guineensis
Source: MapMan bin assignment (PLAZA 5.0)

Genes assigned to this bin (2):
- p5.00_sc01713_p0001
- p5.00_sc00180_p0018

Identifier: 17.2.9
Parent bin: Protein biosynthesis > aminoacyl-tRNA synthetase activities
